Valine, leucine and isoleucine degradation - Actinomyces howellii
KEGG pathway ahw00280
Organism: Actinomyces howellii (Prokaryotes > Bacteria > Actinomycetota > Actinomyces)
Derived from the reference map by orthology, which does not show that the pathway is active here.
Class: Metabolism > Amino acid metabolism

Reactions
* L-Leucine <=> 4-Methyl-2-oxopentanoate. L-Leucine + 2-Oxoglutarate <=> 4-Methyl-2-oxopentanoate + L-Glutamate (R01090, EC 2.6.1.42). Catalysed by branched-chain amino acid aminotransferase: ilvE (NCTC11636_02605).
* Enzyme N6-(dihydrolipoyl)lysine => Enzyme N6-(lipoyl)lysine. Enzyme N6-(dihydrolipoyl)lysine + NAD+ <=> Enzyme N6-(lipoyl)lysine + NADH + H+ (R07618, EC 1.8.1.4). Catalysed by dihydrolipoyl dehydrogenase: pdhD (NCTC11636_00241).
* Propanoyl-CoA => (S)-Methylmalonyl-CoA. ATP + Propanoyl-CoA + HCO3- <=> ADP + Orthophosphate + (S)-Methylmalonyl-CoA (R01859, EC 6.4.1.3). Catalysed by propionyl-CoA carboxylase beta subunit: accD5 (NCTC11636_00339); acetyl-CoA/propionyl-CoA/long-chain acyl-CoA carboxylase, biotin carboxylase, biotin carboxyl carrier protein: accC (NCTC11636_00338).
* L-Valine <=> 3-Methyl-2-oxobutanoic acid. L-Valine + 2-Oxoglutarate <=> 3-Methyl-2-oxobutanoic acid + L-Glutamate (R01214, EC 2.6.1.42). Catalysed by branched-chain amino acid aminotransferase: ilvE.
* 2-Methyl-3-oxopropanoate => Propanoyl-CoA. 2-Methyl-3-oxopropanoate + CoA + NAD+ <=> Propanoyl-CoA + CO2 + NADH + H+ (R00922, EC 1.2.1.27). Catalysed by malonate-semialdehyde dehydrogenase (acetylating) / methylmalonate-semialdehyde dehydrogenase: mmsA (NCTC11636_01032).
* L-Isoleucine <=> (S)-3-Methyl-2-oxopentanoic acid. L-Isoleucine + 2-Oxoglutarate <=> (S)-3-Methyl-2-oxopentanoic acid + L-Glutamate (R02199, EC 2.6.1.42). Catalysed by branched-chain amino acid aminotransferase: ilvE.
